Pyruvate oxidation in Methylorubrum extorquens AM1

Genome GCF_000022685.1 (Alphaproteobacteria); 3 of 10 orthologous groups present.

- AcoB, Pyruvate/2-oxoglutarate/acetoin dehydrogenase complex, dehydrogenase (E1) component, beta subunit (COG0022; EC 1.2.4.1): MEXAM1_RS14080 (WP_003597454.1, 481 aa)
  N(6)-[(R)-lipoyl]-L-lysyl-[protein] + pyruvate + H(+) = N(6)-[(R)-S(8)-acetyldihydrolipoyl]-L-lysyl-[protein] + CO2
- AceF, Pyruvate/2-oxoglutarate dehydrogenase complex, dihydrolipoamide acyltransferase (E2) component (COG0508; EC 2.3.1.12): MEXAM1_RS07395 (WP_003599897.1, 442 aa), MEXAM1_RS14080 (WP_003597454.1, 481 aa), MEXAM1_RS14090 (WP_003597448.1, 470 aa), MEXAM1_RS17895 (WP_012753374.1, 79 aa)
  N(6)-[(R)-dihydrolipoyl]-L-lysyl-[protein] + acetyl-CoA = N(6)-[(R)-S(8)-acetyldihydrolipoyl]-L-lysyl-[protein] + CoA
- AcoA, TPP-dependent pyruvate or acetoin dehydrogenase subunit alpha (COG1071; EC 1.2.4.1): MEXAM1_RS14075 (WP_003597457.1, 349 aa)
  N(6)-[(R)-lipoyl]-L-lysyl-[protein] + pyruvate + H(+) = N(6)-[(R)-S(8)-acetyldihydrolipoyl]-L-lysyl-[protein] + CO2
Not found in this genome: PorA (COG0674), PorB (COG1013), PorG (COG1014), PorD (COG1144), PflD (COG1882), AceE (COG2609), PDC1 (COG3961)
